NAD(+) biosynthesis in Acidianus infernus

Class: Cofactor biosynthesis. Proteins placed by automatic annotation (unreviewed entries).

Sub-pathway: NAD(+) from deamido-NAD(+) (ammonia route)
Step 1 of 1: NAD(+) synthase (EC 6.3.1.5). Genes: nadE (D1867_08660, A0A6A9QQ25)
  deamido-NAD(+) + NH4(+) + ATP = AMP + diphosphate + NAD(+) + H(+) [RHEA:21188]

Sub-pathway: NAD(+) from nicotinamide D-ribonucleotide
Step 1 of 1: nicotinamide-nucleotide adenylyltransferase (EC 2.7.7.1). Genes: D1867_04410 (A0A6A9QB93)
  beta-nicotinamide D-ribonucleotide + ATP + H(+) = diphosphate + NAD(+) [RHEA:21360]

Sub-pathway: iminoaspartate from L-aspartate (oxidase route)
Step 1 of 1: L-aspartate oxidase (EC 1.4.3.16). Genes: nadB (D1867_09205, A0A6A9QDT3)
  L-aspartate + O2 = iminosuccinate + H2O2 [RHEA:25876]

Sub-pathway: nicotinate D-ribonucleotide from nicotinate
Step 1 of 1: nicotinate phosphoribosyltransferase (EC 6.3.4.21). Genes: D1867_01775 (A0A6A9QAR5)
  5-phospho-alpha-D-ribose 1-diphosphate + nicotinate + ATP + H2O = nicotinate beta-D-ribonucleotide + ADP + phosphate + diphosphate [RHEA:36163]

Sub-pathway: quinolinate from iminoaspartate
Step 1 of 1: quinolinate synthase (EC 2.5.1.72). Genes: nadA (D1867_08735, A0A6A9QDJ4)
  iminosuccinate + dihydroxyacetone phosphate = quinolinate + phosphate + 2 H2O + H(+) [RHEA:25888]

Sub-pathway: nicotinate D-ribonucleotide from quinolinate
Step 1 of 1: nicotinate-nucleotide diphosphorylase (carboxylating) (EC 2.4.2.19). Genes: nadC (D1867_09895, A0A6A9QFK5)
  nicotinate beta-D-ribonucleotide + CO2 + diphosphate = quinolinate + 5-phospho-alpha-D-ribose 1-diphosphate + 2 H(+) [RHEA:12733]
